Other glycan degradation - Yersinia massiliensis
KEGG pathway yma00511
Organism: Yersinia massiliensis (Prokaryotes > Bacteria > Enterobacteria > Yersinia)
The steps and any description are KEGG's general ones. This genome's genes are matched to them by orthology.
Class: Metabolism > Glycan biosynthesis and metabolism

Genes
* lacZ (DA391_08680): beta-galactosidase [K01190; EC 3.2.1.23]
* DA391_15755: beta-N-acetylhexosaminidase [K12373; EC 3.2.1.52]
